Fatty acid desaturation (even-chain) in Vulpes vulpes
Subsystem of 9627 (GEMsforTrophicLevels), a genome-scale metabolic model of Vulpes vulpes. It holds 12 reactions and 6 genes.

1. Stearoyl Coenzyme A 9-Desaturase (HMR_2281), EC 1.14.19.1
   H+ + myristoyl-CoA + NADPH + O2 => (9E)-tetradecenoyl-CoA + 2 H2O + NADP+  (cytosol)
   Genes: SCD5 or SCD

2. Stearoyl Coenzyme A 9-Desaturase (HMR_2282), EC 1.14.19.1
   H+ + myristoyl-CoA + NADPH + O2 => (7Z)-tetradecenoyl-CoA + 2 H2O + NADP+  (cytosol)
   Genes: SCD5 or SCD

3. Stearoyl Coenzyme A 9-Desaturase (HMR_2284), EC 1.14.19.1
   H+ + myristoyl-CoA + NADPH + O2 => 5-tetradecenoyl-CoA + 2 H2O + NADP+  (cytosol)
   Genes: SCD5 or SCD

4. HMR_2286, EC 1.14.19.1
   H+ + NADPH + O2 + palmitoyl-CoA => 2 H2O + NADP+ + palmitoleoyl-CoA  (cytosol)
   Genes: SCD5 or SCD

5. Stearoyl Coenzyme A 9-Desaturase (HMR_2287), EC 1.14.19.1
   H+ + NADPH + O2 + palmitoyl-CoA => 7-hexadecenoyl-CoA + 2 H2O + NADP+  (cytosol)
   Genes: SCD5 or SCD

6. Stearoyl Coenzyme A 9-Desaturase (HMR_2292), EC 1.14.19.1
   H+ + NADPH + O2 + stearoyl-CoA => (13Z)-octadecenoyl-CoA + 2 H2O + NADP+  (cytosol)
   Genes: SCD5 or SCD

7. Stearoyl Coenzyme A 9-Desaturase (HMR_2293), EC 1.14.19.1
   H+ + NADPH + O2 + stearoyl-CoA => cis-vaccenoyl-CoA + 2 H2O + NADP+  (cytosol)
   Genes: SCD5 or SCD

8. HMR_2294, EC 1.14.19.1
   H+ + NADPH + O2 + stearoyl-CoA => 2 H2O + NADP+ + oleoyl-CoA  (cytosol)
   Genes: FADS6 or SCD5 or SCD

9. HMR 2359 (HMR_2359), EC 1.14.19.-
   H+ + NADPH + O2 + oleoyl-CoA => (6Z,9Z)-octadecadienoyl-CoA + 2 H2O + NADP+  (cytosol)
   Genes: FADS3 or FADS2 or FADS1

10. Stearoyl Coenzyme A 9-Desaturase (HMR_2295), EC 1.14.19.1
   H+ + NADPH + O2 + stearoyl-CoA => (9E)-octadecenoyl-CoA + 2 H2O + NADP+  (cytosol)
   Genes: SCD5 or SCD

11. Stearoyl Coenzyme A 9-Desaturase (HMR_2296), EC 1.14.19.1
   H+ + NADPH + O2 + stearoyl-CoA => (7Z)-octadecenoyl-CoA + 2 H2O + NADP+  (cytosol)
   Genes: SCD5 or SCD

12. HMR 2365 (HMR_2365), EC 1.14.19.-
   (8Z,11Z)-eicosadienoyl-CoA + H+ + NADPH + O2 => (5Z,8Z,11Z)-eicosatrienoyl-CoA + 2 H2O + NADP+  (cytosol)
   Genes: FADS3 or FADS2 or FADS1